EMBL GEMs Thermoactinospora rubra YIM 77501: Glycine and Serine Metabolism
Organism: Thermoactinospora rubra YIM 77501
10 reactions and 17 genes.
The model file names no subsystems; reactions are grouped by the subsystem or pathway that their identifiers have in BiGG, VMH, KEGG or MetaCyc, so a group may be only a fragment of its pathway.

- NADP+ + D-Serine <-> 2-Aminomalonate semialdehyde + H+ + NADPH in the cytosol. D-serine dehydrogenase, encoded by WP_084964181.1.
- NADP+ + L-Serine <-> 2-Aminomalonate semialdehyde + H+ + NADPH in the cytosol. L-serine dehydrogenase (EC 1.1.1.276), encoded by WP_084964181.1.
- ATP + (R)-Glycerate -> D-Glycerate 2-phosphate + ADP + H+ in the cytosol. Glycerate kinase (EC 2.7.1.31), encoded by WP_084956994.1.
- 3-Phospho-D-glycerate + NAD+ -> 3-Phosphohydroxypyruvate + H+ + NADH in the cytosol. Phosphoglycerate dehydrogenase (EC 1.1.1.95), encoded by WP_084960054.1 or WP_084960995.1 or WP_084963939.1.
- 3-Phosphohydroxypyruvate + L-Glutamate -> 2-Oxoglutarate + O-Phospho-L-serine in the cytosol. Phosphoserine transaminase (EC 2.6.1.52), encoded by WP_084964813.1.
- H2O + O-Phospho-L-serine -> Phosphate + L-Serine in the cytosol. Phosphoserine phosphatase (L-serine) (EC 3.1.3.3), encoded by WP_084955914.1 or WP_084956012.1 or WP_084956389.1.
- L-Serine + 5,6,7,8-Tetrahydrofolate <-> Glycine + H2O + 5,10-Methylenetetrahydrofolate in the cytosol. Glycine hydroxymethyltransferase, reversible (EC 2.1.2.1), encoded by WP_084957846.1 or WP_084960823.1 or WP_084964066.1 or WP_084965577.1.
- Acetyl-CoA + Glycine <-> L-2-Amino-3-oxobutanoate + CoA in the cytosol. Glycine C-acetyltransferase (EC 2.3.1.37), encoded by WP_084964518.1.
- L-Serine -> Ammonium + Pyruvate in the cytosol. L-serine deaminase (EC 4.3.1.19), encoded by WP_084960954.1 or WP_084966068.1.
- NAD+ + L-Threonine -> L-2-Amino-3-oxobutanoate + H+ + NADH in the cytosol. L-threonine dehydrogenase (EC 1.1.1.103), encoded by WP_084964516.1.

Genes: WP_084964181.1, WP_084957846.1, WP_084960823.1, WP_084964066.1, WP_084965577.1, WP_084964518.1, WP_084956994.1, WP_084960054.1, WP_084960995.1, WP_084963939.1, WP_084964813.1, WP_084955914.1, WP_084956012.1, WP_084956389.1, WP_084960954.1, WP_084966068.1, WP_084964516.1